Nicotinate and nicotinamide metabolism in Pseudomonas ceruminis
Subsystem of 2740516.4 (emmamglass/ProbioticsAndWomensHealth), a genome-scale metabolic model of Pseudomonas ceruminis. It holds 25 reactions and 55 genes.
The model file names no subsystems; reactions are grouped by the subsystem or pathway that their identifiers have in BiGG, VMH, KEGG or MetaCyc, so a group may be only a fragment of its pathway.
Identifiers like mjr:EB229_30820 are KEGG genes, often of other species, which seem to stand in for this genome's matching genes.

1. Maleamate Amidohydrolase, EC 3.5.1.107
   Maleate + NH3 <-> Maleamate + H2O  (cytosol)
   Genes: mjr:EB229_30820 or cfh:C1707_14880

2. N-Formylmaleamic Acid Amidohydrolase, EC 3.5.1.106
   N-Formyl maleamic acid + H2O <-> Formate + H+ + Maleamate  (cytosol)
   Genes: boh:AKI39_11510

3. NAD diphosphatase, EC 3.6.1.22, 3.6.1.9
   H2O + NAD -> Nicotinamide ribonucleotide + AMP + 2 H+  (cytosol)
   Genes: psv:PVLB_05990 or glp:Glo7428_2528 or dpy:BA022_01770 or ppw:PputW619_1842 or pgv:SL003B_4283

4. Nicotinamide ribonucleotide phosphohydrolase, EC 3.1.3.5
   H2O + Nicotinamide ribonucleotide <-> N-Ribosylnicotinamide + Phosphate  (cytosol)
   Genes: kpb:FH42_19875 or bana:BARAN1_0251 or ppf:Pput_0274 or ppw:PputW619_2065 or mdv:C5Q96_06450 or hvn:EI420_13945 or psec:CCOS191_1144 or hip:CGSHiEE_04680 or psem:TO66_15315 or dba:Dbac_1176

5. ATP:N-ribosylnicotinamide 5'-phosphotransferase, EC 2.7.1.22
   ATP + N-Ribosylnicotinamide <-> ADP + H+ + Nicotinamide ribonucleotide  (cytosol)
   Genes: bsed:DN745_05750

6. Nicotinamide-D-ribonucleotide amidohydrolase, EC 3.5.1.42
   H2O + Nicotinamide ribonucleotide <-> NH3 + Nicotinate ribonucleotide  (cytosol)
   Genes: ppw:PputW619_4031 or ppt:PPS_2260

7. Deamino-NAD+ nucleotidohydrolase, EC 3.6.1.22, 3.6.1.9
   H2O + Deamido-NAD <-> Nicotinate ribonucleotide + AMP + 2 H+  (cytosol)
   Genes: psv:PVLB_05990 or glp:Glo7428_2528 or dpy:BA022_01770 or ppw:PputW619_1842 or pgv:SL003B_4283

8. Nicotinate D-ribonucleotide phosphohydrolase, EC 3.1.3.5
   H2O + Nicotinate ribonucleotide -> Nicotinate D-ribonucleoside + Phosphate  (cytosol)
   Genes: kpb:FH42_19875 or bana:BARAN1_0251 or ppf:Pput_0274 or ppw:PputW619_2065 or mdv:C5Q96_06450 or hvn:EI420_13945 or psec:CCOS191_1144 or hip:CGSHiEE_04680 or psem:TO66_15315 or dba:Dbac_1176

9. Nicotinate D-ribonucleoside:orthophosphate ribosyltransferase, EC 2.4.2.1
   Nicotinate D-ribonucleoside + Phosphate <-> H+ + Niacin + Ribose 1-phosphate  (cytosol)
   Genes: apv:Apar_0977

10. nicotinate:cytochrome 6-oxidoreductase (hydroxylating), EC 1.17.2.1
   2 Ferricytochrome + H2O + Niacin <-> 2 Ferrocytochrome + 6-Hydroxynicotinate + 2 H+  (cytosol)
   Genes: rpb:RPB_1669 or boh:AKI39_05180 or asv:WG31_11910 or psin:CAK95_18005 or bgm:CAL15_11490 or mno:Mnod_8451

11. Nicotinate Phosphoribosyltransferase, EC 2.4.2.11
   PPi + Nicotinate ribonucleotide <-> PRPP + Niacin  (cytosol)
   Genes: ppw:PputW619_2245 or aaxa:NCTC10138_01451 or ppun:PP4_49370

12. Nicotinamidase, EC 3.5.1.19, 3.5.1.4
   H2O + Nicotinamide <-> NH3 + Niacin  (cytosol)
   Genes: ppw:PputW619_2246 or buf:D8682_24860 or hel:HELO_3668

13. N-Ribosylnicotinamide:orthophosphate ribosyltransferase, EC 2.4.2.1
   Phosphate + N-Ribosylnicotinamide <-> H+ + Nicotinamide + Ribose 1-phosphate  (cytosol)
   Genes: apv:Apar_0977

14. Atp:Nicotinamide-Nucleotide Adenylyltransferase, Nucleus, EC 2.7.7.1, 2.7.7.18
   ATP + Nicotinate ribonucleotide -> PPi + Deamido-NAD  (cytosol)
   Genes: bsed:DN745_05750 or psv:PVLB_22320 or gdj:Gdia_1083

15. Nad(+) Synthase (Glutamine-Hydrolysing), EC 6.3.5.1
   Deamido-NAD + H2O + ATP + L-Glutamine -> NAD + PPi + AMP + L-Glutamate + 2 H+  (cytosol)
   Genes: ppsl:BJP27_09630 or tho:SP60_00005 or afi:Acife_0631 or lhk:LHK_01269

16. Nad(+) Synthetase, EC 6.3.1.5, 6.3.5.1
   ATP + NH3 + Deamido-NAD -> NAD + PPi + AMP + 2 H+  (cytosol)
   Genes: ppu:PP_4869 or ppg:PputGB1_4925

17. Atp:Nicotinamide-Nucleotide Adenylyltransferase, Nucleus, EC 2.7.7.1, 2.7.7.18
   ATP + Nicotinamide ribonucleotide <-> NAD + PPi  (cytosol)
   Genes: bsed:DN745_05750 or psv:PVLB_22320 or gdj:Gdia_1083

18. N-ribosylnicotinamide ribohydrolase, EC 3.2.2.-, 3.2.2.1
   H2O + N-Ribosylnicotinamide -> Nicotinamide + beta-D-Ribofuranose + H+  (cytosol)
   Genes: ppw:PputW619_1962

19. Methylitaconate delta2-delta3-isomerase, EC 5.3.3.6
   Methylitaconate <-> Dimethylmaleic acid  (cytosol)
   Genes: dku:Desku_3124

20. L-aspartate:NADP+ oxidoreductase (deaminating), EC 1.4.1.21
   NADP + L-Aspartate <-> Iminoaspartate + NADPH + H+  (cytosol)
   Genes: abk:LX00_09365

21. L-aspartate:NAD+ oxidoreductase (deaminating), EC 1.4.1.21
   NAD + L-Aspartate <-> NADH + H+ + Iminoaspartate  (cytosol)
   Genes: abk:LX00_09365

22. Quinolinate Synthase, EC 2.5.1.72
   Glycerone-phosphate + Iminoaspartate -> 2 H2O + Phosphate + H+ + Quinolinate  (cytosol)
   Genes: saga:M5M_19155 or ppw:PputW619_3981

23. L-Aspartate Oxidase, EC 1.4.3.16
   O2 + L-Aspartate -> H2O2 + Iminoaspartate  (cytosol)
   Genes: nno:NONO_c64090 or psv:PVLB_05150

24. Nad(P)(+) Transhydrogenase (B-Specific), EC 1.6.1.1, 1.6.1.2, 1.6.1.3
   NAD + NADPH <-> NADH + NADP  (cytosol)
   Genes: ppt:PPS_1718 or pmos:O165_024765 or ppg:PputGB1_0172 or psv:PVLB_00890

25. Rxnbwi-19.X, EC 2.7.1.23
   ATP + NAD <-> NADP + ADP + H+  (cytosol)
   Genes: pmos:O165_014985 or reh:H16_B0143

Genes: mjr:EB229_30820, cfh:C1707_14880, ppsl:BJP27_09630, tho:SP60_00005, afi:Acife_0631, lhk:LHK_01269, psv:PVLB_05990, glp:Glo7428_2528, dpy:BA022_01770, ppw:PputW619_1842, pgv:SL003B_4283, kpb:FH42_19875, bana:BARAN1_0251, ppf:Pput_0274, ppw:PputW619_2065, mdv:C5Q96_06450, hvn:EI420_13945, psec:CCOS191_1144, hip:CGSHiEE_04680, psem:TO66_15315, dba:Dbac_1176, ppw:PputW619_4031, ppt:PPS_2260, boh:AKI39_11510, dku:Desku_3124, rpb:RPB_1669, boh:AKI39_05180, asv:WG31_11910, psin:CAK95_18005, bgm:CAL15_11490, mno:Mnod_8451, ppw:PputW619_2245, aaxa:NCTC10138_01451, ppun:PP4_49370, abk:LX00_09365, saga:M5M_19155, ppw:PputW619_3981, bsed:DN745_05750, psv:PVLB_22320, gdj:Gdia_1083, nno:NONO_c64090, psv:PVLB_05150, ppt:PPS_1718, pmos:O165_024765, ppg:PputGB1_0172, psv:PVLB_00890, ppu:PP_4869, ppg:PputGB1_4925, pmos:O165_014985, reh:H16_B0143, ppw:PputW619_1962, ppw:PputW619_2246, buf:D8682_24860, hel:HELO_3668, apv:Apar_0977